Organism: Daucus carota
Source: MapMan bin assignment (PLAZA 5.0)

Kinase (2):
DCAR_000671 DCAR_004565

MapMan bin: Carbohydrate metabolism > nucleotide sugar biosynthesis > UDP-L-arabinose biosynthesis > salvage biosynthesis
Identifier: 3.13.7.2
Parent bin: Carbohydrate metabolism > nucleotide sugar biosynthesis > UDP-L-arabinose biosynthesis
Child terms with annotated genes: Carbohydrate metabolism > nucleotide sugar biosynthesis > UDP-L-arabinose biosynthesis > salvage biosynthesis > L-arabinose kinase (2)
